Protein modification > methylation > protein-S-isoprenylcysteine O-carboxy-methyltransferase
Miscanthus sinensis, MapMan bin assignment (PLAZA 5.0)

Identifier: 18.10.4
Parent bin: Protein modification > methylation

Genes assigned to this bin (2):
- Misin11G173200
- Misin12G226200
